MapMan bin: RNA biosynthesis > RNA polymerase II-dependent transcription > transcription co-activation > MEDIATOR complex > head module > component MED8
Species: Hordeum vulgare
Database: MapMan bin assignment (PLAZA 5.0)
Identifier: 15.3.4.4.1.2
Parent bin: RNA biosynthesis > RNA polymerase II-dependent transcription > transcription co-activation > MEDIATOR complex > head module

Genes assigned to this bin (1):
- Horvu_MOREX_5H01G529900
